A KEGG organism pathway
Organism: Enterobacter sp. FY-07 (Prokaryotes > Bacteria > Enterobacteria > Enterobacter)
The steps and any description are KEGG's general ones. This genome's genes are matched to them by orthology.

## Reaction sequence 1 (genes listed for only part of it)
Step 1: L-Methionine => S-Adenosyl-L-methionine. Orthophosphate + Diphosphate + S-Adenosyl-L-methionine <=> ATP + L-Methionine + H2O (R00177, EC 2.5.1.6). Catalysed by S-adenosylmethionine synthetase: AKI40_0820.
Step 2: S-Adenosyl-L-methionine => S-Adenosylmethioninamine. S-Adenosyl-L-methionine + H+ <=> S-Adenosylmethioninamine + CO2 (R00178, EC 4.1.1.50). Catalysed by S-adenosylmethionine decarboxylase: AKI40_4160.
Step 3: S-Adenosylmethioninamine => 5'-Methylthioadenosine. S-Adenosylmethioninamine + Putrescine <=> 5'-Methylthioadenosine + Spermidine (R01920, EC 2.5.1.16). Catalysed by spermidine synthase: speE (AKI40_4159).
Step 4: 5'-Methylthioadenosine => 5-Methylthio-D-ribose. 5'-Methylthioadenosine + H2O <=> Adenine + 5-Methylthio-D-ribose (R01401, EC 3.2.2.9). Catalysed by adenosylhomocysteine nucleosidase: AKI40_4130.
Step 5: 5-Methylthio-D-ribose => S-Methyl-5-thio-D-ribose 1-phosphate. ATP + 5-Methylthio-D-ribose <=> ADP + S-Methyl-5-thio-D-ribose 1-phosphate (R04143, EC 2.7.1.100). Catalysed by 5-methylthioribose kinase: AKI40_3675.
* Alternative to steps 4-5: 5'-Methylthioadenosine => S-Methyl-5-thio-D-ribose 1-phosphate. 5'-Methylthioadenosine + Orthophosphate <=> Adenine + S-Methyl-5-thio-D-ribose 1-phosphate (R01402, EC 2.4.2.28). Catalysed by purine-nucleoside/S-methyl-5'-thioadenosine phosphorylase / adenosine deaminase: AKI40_1275.
Step 6: S-Methyl-5-thio-D-ribose 1-phosphate <=> S-Methyl-5-thio-D-ribulose 1-phosphate (R04420, EC 5.3.1.23). Catalysed by methylthioribose-1-phosphate isomerase: AKI40_3674.
Step 7: S-Methyl-5-thio-D-ribulose 1-phosphate => 2,3-Diketo-5-methylthiopentyl-1-phosphate. S-Methyl-5-thio-D-ribulose 1-phosphate <=> 2,3-Diketo-5-methylthiopentyl-1-phosphate + H2O (R07392, EC 4.2.1.109). Catalysed by methylthioribulose-1-phosphate dehydratase: AKI40_2095.
Step 8: 2,3-Diketo-5-methylthiopentyl-1-phosphate => 2-Hydroxy-3-keto-5-methylthiopentenyl-1-phosphate. Reaction R07393. No gene is listed for this step.
Step 9: 2-Hydroxy-3-keto-5-methylthiopentenyl-1-phosphate => 1,2-Dihydroxy-5-(methylthio)pent-1-en-3-one. Reaction R07394. No gene is listed for this step.
* Alternative to steps 8-9: 2,3-Diketo-5-methylthiopentyl-1-phosphate => 1,2-Dihydroxy-5-(methylthio)pent-1-en-3-one. 2,3-Diketo-5-methylthiopentyl-1-phosphate + H2O <=> 1,2-Dihydroxy-5-(methylthio)pent-1-en-3-one + Orthophosphate (R07395, EC 3.1.3.77). Catalysed by enolase-phosphatase E1: AKI40_2094.
Step 10: 1,2-Dihydroxy-5-(methylthio)pent-1-en-3-one => 4-Methylthio-2-oxobutanoic acid. 1,2-Dihydroxy-5-(methylthio)pent-1-en-3-one + Oxygen <=> 4-Methylthio-2-oxobutanoic acid + Formate (R07364, EC 1.13.11.54). Catalysed by 1,2-dihydroxy-3-keto-5-methylthiopentene dioxygenase: AKI40_2093.
Step 11: 4-Methylthio-2-oxobutanoic acid => L-Methionine. 4-Methylthio-2-oxobutanoic acid + L-Glutamate <=> L-Methionine + 2-Oxoglutarate (R07396, EC 2.6.1.57). Catalysed by aromatic-amino-acid transaminase: AKI40_4651.

## Reaction sequence 2 (genes listed for only part of it)
Step 1: L-Aspartate => 4-Phospho-L-aspartate. ATP + L-Aspartate <=> ADP + 4-Phospho-L-aspartate (R00480, EC 2.7.2.4). Catalysed by aspartate kinase: AKI40_3066, AKI40_4683; bifunctional aspartokinase / homoserine dehydrogenase 1: thrA (AKI40_4265); bifunctional aspartokinase / homoserine dehydrogenase 2: AKI40_4842.
Step 2: 4-Phospho-L-aspartate => L-Aspartate 4-semialdehyde. L-Aspartate 4-semialdehyde + Orthophosphate + NADP+ <=> 4-Phospho-L-aspartate + NADPH + H+ (R02291, EC 1.2.1.11). Catalysed by aspartate-semialdehyde dehydrogenase: AKI40_0375.
Step 3: L-Aspartate 4-semialdehyde <=> L-Homoserine. L-Homoserine + NAD+ <=> L-Aspartate 4-semialdehyde + NADH + H+ (R01773, EC 1.1.1.3). Catalysed by bifunctional aspartokinase / homoserine dehydrogenase 1: thrA; bifunctional aspartokinase / homoserine dehydrogenase 2: AKI40_4842. Alternatively: L-Homoserine + NADP+ <=> L-Aspartate 4-semialdehyde + NADPH + H+ (R01775, EC 1.1.1.3). Catalysed by bifunctional aspartokinase / homoserine dehydrogenase 1: thrA; bifunctional aspartokinase / homoserine dehydrogenase 2: AKI40_4842.
Step 4: L-Homoserine <=> O-Succinyl-L-homoserine. Succinyl-CoA + L-Homoserine <=> CoA + O-Succinyl-L-homoserine (R01777, EC 2.3.1.46). Catalysed by homoserine O-acetyltransferase/O-succinyltransferase: AKI40_3700; homoserine O-succinyltransferase/O-acetyltransferase: AKI40_4701.
Step 5: O-Succinyl-L-homoserine => L-Cystathionine. O-Succinyl-L-homoserine + L-Cysteine <=> L-Cystathionine + Succinate (R03260, EC 2.5.1.48). Catalysed by cystathionine gamma-synthase: AKI40_4843.
Step 6: From the product of step 3: L-Homoserine => O-Phospho-L-homoserine. ATP + L-Homoserine <=> ADP + O-Phospho-L-homoserine (R01771, EC 2.7.1.39). Catalysed by homoserine kinase: thrB (AKI40_4264).
Step 7: O-Phospho-L-homoserine => L-Cystathionine. Reaction R13363. No gene is listed for this step.
Step 8: L-Cystathionine => L-Homocysteine. L-Cystathionine + H2O <=> L-Homocysteine + Ammonia + Pyruvate (R01286, EC 4.4.1.13). Catalysed by cysteine-S-conjugate beta-lyase: metC (AKI40_0742).
Step 9: L-Homocysteine => L-Methionine. 5-Methyltetrahydrofolate + L-Homocysteine <=> Tetrahydrofolate + L-Methionine (R00946, EC 2.1.1.13). Catalysed by 5-methyltetrahydrofolate--homocysteine methyltransferase: AKI40_4694. Alternatively: 5-Methyltetrahydropteroyltri-L-glutamate + L-Homocysteine <=> Tetrahydropteroyltri-L-glutamate + L-Methionine (R04405, EC 2.1.1.14). Catalysed by 5-methyltetrahydropteroyltriglutamate--homocysteine methyltransferase: metE (AKI40_4767).

## Reaction sequence 3
Step 1: L-Serine <=> O-Acetyl-L-serine. L-Serine + Acetyl-CoA <=> O-Acetyl-L-serine + CoA (R00586, EC 2.3.1.30). Catalysed by serine O-acetyltransferase: AKI40_0142.
Step 2: O-Acetyl-L-serine + Hydrogen sulfide => L-Cysteine. O-Acetyl-L-serine + Hydrogen sulfide <=> L-Cysteine + Acetate (R00897, EC 2.5.1.47). Catalysed by cysteine synthase: cysK (AKI40_1430), AKI40_3887.

## Reaction sequence 4
Step 1: L-Serine + L-Homocysteine => L-Cystathionine. L-Serine + L-Homocysteine <=> L-Cystathionine + H2O (R01290, EC 4.2.1.22). Catalysed by cystathionine beta-synthase: AKI40_0899.
Step 2: L-Cystathionine <=> L-Cysteine. L-Cystathionine + H2O <=> L-Cysteine + Ammonia + 2-Oxobutanoate (R01001, EC 4.4.1.1). Catalysed by cystathionine gamma-lyase: AKI40_0898.

## Reaction sequence 5 (genes listed for only part of it)
Step 1: L-Methionine => S-Adenosyl-L-methionine. Reaction R00177 (AKI40_0820), as in step 1 of reaction sequence 1.
Step 2: S-Adenosyl-L-methionine => S-Adenosyl-L-homocysteine. Reaction R10404. No gene is listed for this step.
Step 3: S-Adenosyl-L-homocysteine => S-Ribosyl-L-homocysteine. S-Adenosyl-L-homocysteine + H2O <=> S-Ribosyl-L-homocysteine + Adenine (R00194, EC 3.2.2.9). Catalysed by adenosylhomocysteine nucleosidase: AKI40_4130.
Step 4: S-Ribosyl-L-homocysteine => L-Homocysteine. S-Ribosyl-L-homocysteine <=> (S)-4,5-Dihydroxypentane-2,3-dione + L-Homocysteine (R01291, EC 4.4.1.21). Catalysed by S-ribosylhomocysteine lyase: luxS (AKI40_1089).
Step 5: L-Homocysteine => L-Cystathionine. Reaction R10305. No gene is listed for this step.
Step 6: L-Cystathionine <=> L-Cysteine. Reaction R01001 (AKI40_0898), as in step 2 of reaction sequence 4.

## Further reactions
* S-Adenosyl-L-methionine => S-Adenosyl-L-homocysteine. S-Adenosyl-L-methionine + DNA cytosine <=> S-Adenosyl-L-homocysteine + 5-Methylcytosine in DNA (R04858, EC 2.1.1.37). Catalysed by DNA (cytosine-5)-methyltransferase 1: AKI40_1113, AKI40_2468.
* 1,2-Dihydroxy-5-(methylthio)pent-1-en-3-one => 3-(Methylthio)propanoate. 1,2-Dihydroxy-5-(methylthio)pent-1-en-3-one + Oxygen <=> 3-(Methylthio)propanoate + Formate + CO (R07363, EC 1.13.11.53). Catalysed by 1,2-dihydroxy-3-keto-5-methylthiopentene dioxygenase: AKI40_2093.
* L-Homocysteine => L-Methionine. S-Methyl-L-methionine + L-Homocysteine <=> 2 L-Methionine (R11063, EC 2.1.1.10). Catalysed by homocysteine S-methyltransferase: mmuM (AKI40_4387).
* L-Homoserine => O-Acetyl-L-homoserine. Acetyl-CoA + L-Homoserine <=> CoA + O-Acetyl-L-homoserine (R01776, EC 2.3.1.31). Catalysed by homoserine O-acetyltransferase/O-succinyltransferase: AKI40_3700; homoserine O-succinyltransferase/O-acetyltransferase: AKI40_4701.
* O-Acetyl-L-homoserine => L-Homocysteine. O-Acetyl-L-homoserine + Thiosulfate + Thioredoxin + H+ <=> L-Homocysteine + Sulfite + Thioredoxin disulfide + Acetate (R02026). Catalysed by cystathionine gamma-synthase: AKI40_4843.
* O-Acetyl-L-homoserine => L-Cystathionine. O-Acetyl-L-homoserine + L-Cysteine <=> L-Cystathionine + Acetate (R03217, EC 2.5.1.48). Catalysed by cystathionine gamma-synthase: AKI40_4843.
* O-Succinyl-L-homoserine => 2-Oxobutanoate. O-Succinyl-L-homoserine + H2O <=> 2-Oxobutanoate + Succinate + Ammonia (R00999, EC 2.5.1.48). Catalysed by cystathionine gamma-synthase: AKI40_4843.
* 2-Oxobutanoate <=> (S)-2-Aminobutanoate. (S)-2-Aminobutanoate + 2-Oxoglutarate <=> 2-Oxobutanoate + L-Glutamate (R10991, EC 2.6.1.42). Catalysed by branched-chain amino acid aminotransferase: ilvE (AKI40_4816).
* (S)-2-Aminobutanoate => gamma-L-Glutamyl-L-2-aminobutyrate. ATP + L-Glutamate + (S)-2-Aminobutanoate <=> ADP + Orthophosphate + gamma-L-Glutamyl-L-2-aminobutyrate (R10993, EC 6.3.2.2). Catalysed by glutamate---cysteine ligase: AKI40_1088.
* gamma-L-Glutamyl-L-2-aminobutyrate => Ophthalmate. ATP + gamma-L-Glutamyl-L-2-aminobutyrate + Glycine <=> ADP + Orthophosphate + Ophthalmate (R10994, EC 6.3.2.3). Catalysed by glutathione synthase: gshB (AKI40_0815).
* O-Succinyl-L-homoserine => L-Homocysteine. O-Succinyl-L-homoserine + Hydrogen sulfide <=> L-Homocysteine + Succinate (R01288, EC 2.5.1.48). Catalysed by cystathionine gamma-synthase: AKI40_4843.
* L-Cysteine <=> Pyruvate. L-Cysteine + H2O <=> Hydrogen sulfide + Pyruvate + Ammonia (R00782, EC 4.4.1.1, 4.4.1.13). Catalysed by cystathionine gamma-lyase: AKI40_0898; cysteine-S-conjugate beta-lyase: metC.
* 3-Sulfino-L-alanine => 3-Sulfinylpyruvate. 3-Sulfino-L-alanine + 2-Oxoglutarate <=> 3-Sulfinylpyruvate + L-Glutamate (R02619, EC 2.6.1.1). Catalysed by aspartate aminotransferase: AKI40_2414.
* Mercaptopyruvate => 3-Mercaptolactate. 3-Mercaptolactate + NAD+ <=> Mercaptopyruvate + NADH + H+ (R03104, EC 1.1.1.27). Catalysed by L-lactate dehydrogenase: AKI40_3010.
* Mercaptopyruvate => Pyruvate. Mercaptopyruvate + Thioredoxin <=> Hydrogen sulfide + Pyruvate + Thioredoxin disulfide (R03105, EC 2.8.1.2). Catalysed by thiosulfate/3-mercaptopyruvate sulfurtransferase: AKI40_1338.
* L-Cysteine <=> Mercaptopyruvate. L-Cysteine + 2-Oxoglutarate <=> Mercaptopyruvate + Glutamate (R00896, EC 2.6.1.1). Catalysed by aspartate aminotransferase: AKI40_2414.
* L-Cysteate <=> 3-Sulfopyruvate. L-Cysteate + 2-Oxoglutarate <=> 3-Sulfopyruvate + L-Glutamate (R02433, EC 2.6.1.1). Catalysed by aspartate aminotransferase: AKI40_2414.
* L-Cysteate => HSO3- + Pyruvate. L-Cysteate + H2O <=> Pyruvate + HSO3- + Ammonia (R07634, EC 4.4.1.25). Catalysed by L-cysteate sulfo-lyase: AKI40_4522.
* L-Cysteine <=> D-Cysteine (R00903, EC 5.1.1.10). Catalysed by amino-acid racemase: AKI40_0917.
* D-Cysteine => Pyruvate. D-Cysteine + H2O <=> Hydrogen sulfide + Ammonia + Pyruvate (R01874, EC 4.4.1.15). Catalysed by D-cysteine desulfhydrase: dcyD (AKI40_1982).
* L-Cystine => Thiocysteine. L-Cystine + H2O <=> Pyruvate + Ammonia + Thiocysteine (R02408, EC 4.4.1.1, 4.4.1.13). Catalysed by cystathionine gamma-lyase: AKI40_0898; cysteine-S-conjugate beta-lyase: metC.
* L-Serine => Dehydroalanine. L-Serine <=> Dehydroalanine + H2O (R00590, EC 4.3.1.17). Catalysed by L-serine dehydratase: AKI40_3527, sdaB (AKI40_4067).
* O-Phospho-L-serine <=> 3-Phosphonooxypyruvate. O-Phospho-L-serine + 2-Oxoglutarate <=> 3-Phosphonooxypyruvate + L-Glutamate (R04173, EC 2.6.1.52). Catalysed by phosphoserine aminotransferase: serC (AKI40_2392).
* 3-Phosphonooxypyruvate <=> 3-Phospho-D-glycerate. 3-Phospho-D-glycerate + NAD+ <=> 3-Phosphonooxypyruvate + NADH + H+ (R01513, EC 1.1.1.95). Catalysed by D-3-phosphoglycerate dehydrogenase / 2-oxoglutarate reductase: serA (AKI40_0834), serA (AKI40_3071).
* O-Phospho-L-serine => L-Cysteine. O-Phospho-L-serine + Hydrogen sulfide <=> L-Cysteine + Orthophosphate (R07274, EC 2.5.1.47). Catalysed by cysteine synthase: cysK, AKI40_3887.
* O-Acetyl-L-serine => S-Sulfo-L-cysteine. O-Acetyl-L-serine + Thiosulfate <=> S-Sulfo-L-cysteine + Acetate (R03132, EC 2.5.1.144). Catalysed by S-sulfo-L-cysteine synthase (O-acetyl-L-serine-dependent): AKI40_1424.
* L-Methionine S-oxide => L-Methionine. L-Methionine + Thioredoxin disulfide + H2O <=> L-Methionine S-oxide + Thioredoxin (R02025, EC 1.8.4.14). Catalysed by L-methionine (R)-S-oxide reductase: AKI40_3549.
* (2R)-3-Sulfolactate <=> 3-Sulfopyruvate. (2R)-3-Sulfolactate + NAD+ <=> 3-Sulfopyruvate + NADH + H+ (R07136, EC 1.1.1.37). Catalysed by malate dehydrogenase: mdh (AKI40_0551).
* D-Cysteate + H2O <=> Pyruvate + HSO3- + Ammonia (R13759). Catalysed by L-cysteate sulfo-lyase: AKI40_4522.

## Compounds on the reference map, across all species
S-Adenosyl-L-methionine; S-Adenosyl-L-homocysteine; Pyruvate; L-Alanine; L-Aspartate; Glutathione; Sulfate; L-Serine; L-Methionine; Sulfite; L-Cysteine; 2-Oxobutanoate; L-Homocysteine; 5'-Methylthioadenosine; 3-Phospho-D-glycerate; L-Homoserine; Hydrogen sulfide; Methanethiol; L-Aspartate 4-semialdehyde; L-Cystine; L-Cysteate; 3-Sulfino-L-alanine; D-Cysteine; Mercaptopyruvate; O-Acetyl-L-serine; O-Phospho-L-serine; O-Acetyl-L-homoserine; O-Phospho-L-homoserine; O-Succinyl-L-homoserine; S-Adenosylmethioninamine; 4-Methylthio-2-oxobutanoic acid; 1-Aminocyclopropane-1-carboxylate; L-Homocystine; Thiocysteine; Dehydroalanine; L-Cystathionine; (S)-2-Aminobutanoate; L-Methionine S-oxide; 4-Phospho-L-aspartate; 5-Methylthio-D-ribose; N-Formylmethionine; 3-Phosphonooxypyruvate; S-Inosyl-L-homocysteine; S-Ribosyl-L-homocysteine; S-Methyl-5-thio-D-ribose 1-phosphate; S-Methyl-5-thio-D-ribulose 1-phosphate; Nicotianamine; Aminoacyl-L-methionine; S-Glutathionyl-L-cysteine; 3-Sulfinylpyruvate; 3-Sulfopyruvate; 3-Mercaptolactate; S-Sulfo-L-cysteine; Ethylene; 3-(Methylthio)propanoate; Sulfur dioxide; 1-Deoxy-D-xylulose 5-phosphate; HSO3-; (S)-3-Sulfolactate; (2R)-3-Sulfolactate; 1,2-Dihydroxy-5-(methylthio)pent-1-en-3-one; 2,3-Diketo-5-methylthiopentyl-1-phosphate; 2-Hydroxy-3-keto-5-methylthiopentenyl-1-phosphate; N-Acyl-L-homoserine lactone; 5'-S-Methyl-5'-thioinosine; gamma-L-Glutamyl-L-2-aminobutyrate; Ophthalmate; S-Methyl-1-thio-D-xylulose 5-phosphate

Name of this pathway: Cysteine and methionine metabolism - Enterobacter sp. FY-07
KEGG pathway enf00270
Class: Metabolism > Amino acid metabolism

Cysteine and methionine are sulfur-containing amino acids. Cysteine is synthesized from serine through different pathways in different organism groups. In bacteria and plants, cysteine is converted from serine (via acetylserine) by transfer of hydrogen sulfide. In animals, methionine-derived homocysteine is used as sulfur source and its condensation product with serine (cystathionine) is converted to cysteine. Cysteine is metabolized to pyruvate in multiple routes. Methionine is an essential amino acid, which animals cannot synthesize. In bacteria and plants, methionine is synthesized from aspartate. S-Adenosylmethionine (SAM), synthesized from methionine and ATP, is a methyl group donor in many important transfer reactions including DNA methylation for regulation of gene expression. SAM may also be used to regenerate methionine in the methionine salvage pathway.

## Modules complete in this genome
* Cysteine biosynthesis, serine => cysteine (M00021)
* Methionine salvage pathway (M00034)
* Cysteine biosynthesis, homocysteine + serine => cysteine (M00338)
* Methionine biosynthesis, aspartate => homoserine => methionine (M00017)

## Related pathways
* Glycolysis / Gluconeogenesis; Alanine, aspartate and glutamate metabolism; Glycine, serine and threonine metabolism; Valine, leucine and isoleucine biosynthesis; Taurine and hypotaurine metabolism; Glutathione metabolism; Pyruvate metabolism; Propanoate metabolism; Pantothenate and CoA biosynthesis; Terpenoid backbone biosynthesis; Sulfur metabolism
